Biotin metabolism in Edwardsiella ictaluri 93-146
Subsystem of KBase model GCF_000022885.2, a genome-scale metabolic model of Edwardsiella ictaluri 93-146. It holds 3 reactions and 4 genes.
The model file names no subsystems; reactions are grouped by the subsystem or pathway that their identifiers have in BiGG, VMH, KEGG or MetaCyc, so a group may be only a fragment of its pathway.

1. 6-Carboxyhexanoyl-CoA:L-alanine C-carboxyhexanoyltransferase (decarboxylating), EC 2.3.1.47
   L-Alanine + H+ + Pimeloyl-CoA => CoA + CO2 + 8-Amino-7-oxononanoate  (cytosol)
   Genes: NT01EI_RS12310
   KEGG R03210

2. S-Adenosyl-L-methionine:8-amino-7-oxononanoate aminotransferase, EC 2.6.1.62
   S-Adenosyl-L-methionine + 8-Amino-7-oxononanoate <=> 7-8-Diaminononanoate + S-Adenosyl-4-methylthio-2-oxobutanoate  (cytosol)
   Genes: NT01EI_RS12320
   KEGG R03231

3. 7,8-Diaminononanoate:carbon-dioxide cyclo-ligase, EC 6.3.3.3
   ATP + CO2 + 7-8-Diaminononanoate => ADP + Phosphate + 3 H+ + Dethiobiotin  (cytosol)
   Genes: NT01EI_RS09035 and NT01EI_RS12300
   KEGG R03182

Genes: NT01EI_RS12320, NT01EI_RS09035, NT01EI_RS12300, NT01EI_RS12310